Organism: Brenneria goodwinii FRB141, genome GCF_002291445.1 (Gammaproteobacteria); 4 of 4 orthologous groups of one pathway present.

- SerA, Phosphoglycerate dehydrogenase (COG0111; EC 1.1.1.95): AWC36_RS03075 (WP_095833554.1, 378 aa), AWC36_RS03740 (WP_095833618.1, 323 aa), AWC36_RS15245 (WP_048636203.1, 330 aa), AWC36_RS19300 (WP_095835230.1, 334 aa), AWC36_RS21875 (WP_095835442.1, 315 aa), AWC36_RS22185 (WP_095835481.1, 308 aa), AWC36_RS22765 (WP_095835554.1, 410 aa), AWC36_RS23545 (WP_095835633.1, 316 aa)
- SerC, Phosphoserine aminotransferase (COG1932; EC 2.6.1.52): AWC36_RS09440 (WP_048639216.1, 361 aa)
- SerB, Phosphoserine phosphatase (COG0560; EC 3.1.3.3): AWC36_RS02040 (WP_048637858.1, 212 aa), AWC36_RS16355 (WP_048636384.1, 325 aa)
- GlyA, Glycine/serine hydroxymethyltransferase (COG0112; EC 2.1.2.1): AWC36_RS02085 (WP_095833430.1, 417 aa), AWC36_RS11435 (WP_095834468.1, 407 aa)

Pathway or system: Serine biosynthesis.
